One subsystem of EMBL GEMs Legionella norrlandica LEGN, a genome-scale metabolic model of Legionella norrlandica LEGN: 25 reactions and 17 genes.
The model file names no subsystems; reactions are grouped by the subsystem or pathway that their identifiers have in BiGG, VMH, KEGG or MetaCyc, so a group may be only a fragment of its pathway.

1. 4-aminobutyrate transaminase, EC 2.6.1.19
   4-Aminobutanoate + 2-Oxoglutarate -> L-Glutamate + Succinic semialdehyde  (cytosol)
   Genes: WP_035887913.1

2. N-acetylglutamate synthase, EC 2.3.1.1
   Acetyl-CoA + L-Glutamate -> N-Acetyl-L-glutamate + CoA + H+  (cytosol)
   Genes: WP_052117633.1

3. Acetylornithine transaminase, EC 2.6.1.11
   N2-Acetyl-L-ornithine + 2-Oxoglutarate <-> N-Acetyl-L-glutamate 5-semialdehyde + L-Glutamate  (cytosol)
   Genes: WP_035887913.1

4. N-acetylornithine deacetylase
   N-Acetyl-L-glutamate 5-semialdehyde + H2O -> Acetate + L-Glutamate 5-semialdehyde  (cytosol)
   Genes: WP_035886967.1

5. L-glutamate 5-semialdehyde dehydratase (spontaneous)
   L-Glutamate 5-semialdehyde -> 1-Pyrroline-5-carboxylate + H+ + H2O  (cytosol)
   Genes: none (spontaneous)

6. Pyrroline-5-carboxylate reductase, EC 1.5.1.2
   1-Pyrroline-5-carboxylate + 2 H+ + NADPH -> NADP+ + L-Proline  (cytosol)
   Genes: WP_035888954.1

7. Glutamate 5-kinase, EC 2.7.2.11
   ATP + L-Glutamate -> ADP + L-Glutamate 5-phosphate  (cytosol)
   Genes: WP_035887826.1

8. Glutamate-5-semialdehyde dehydrogenase, EC 1.2.1.41
   L-Glutamate 5-phosphate + H+ + NADPH -> L-Glutamate 5-semialdehyde + NADP+ + Phosphate  (cytosol)
   Genes: WP_035887823.1

9. Succinate-semialdehyde dehydrogenase (NAD), EC 1.2.1.24
   H2O + NAD+ + Succinic semialdehyde -> 2 H+ + NADH + Succinate  (cytosol)
   Genes: WP_035890875.1

10. Succinate-semialdehyde dehydrogenase (NADP), EC 1.2.1.79
   H2O + NADP+ + Succinic semialdehyde -> 2 H+ + NADPH + Succinate  (cytosol)
   Genes: WP_035890875.1

11. Acetylornithine deacetylase, EC 3.5.1.16
   N2-Acetyl-L-ornithine + H2O -> Acetate + Ornithine  (cytosol)
   Genes: WP_035886967.1

12. Ornithine carbamoyltransferase, EC 2.1.3.3
   Carbamoyl phosphate + Ornithine <-> L-Citrulline + H+ + Phosphate  (cytosol)
   Genes: WP_035889971.1

13. Argininosuccinate synthase, EC 6.3.4.5
   L-Aspartate + ATP + L-Citrulline -> AMP + N(omega)-(L-Arginino)succinate + H+ + Diphosphate  (cytosol)
   Genes: WP_035889967.1

14. Argininosuccinate lyase, EC 4.3.2.1
   N(omega)-(L-Arginino)succinate <-> L-Arginine + Fumarate  (cytosol)
   Genes: WP_035889970.1

15. Arginine decarboxylase, EC 4.1.1.19
   L-Arginine + H+ -> Agmatine + CO2  (cytosol)
   Genes: WP_035887984.1

16. Arginine succinyltransferase, EC 2.3.1.109
   L-Arginine + Succinyl-CoA -> CoA + H+ + N2-Succinyl-L-arginine  (cytosol)
   Genes: WP_035888439.1

17. Succinylarginine dihydrolase, EC 3.5.3.23
   2 H+ + 2 H2O + N2-Succinyl-L-arginine -> CO2 + 2 Ammonium + N2-Succinyl-L-ornithine  (cytosol)
   Genes: WP_035888440.1

18. Succinylornithine transaminase, EC 2.6.1.81
   2-Oxoglutarate + N2-Succinyl-L-ornithine -> L-Glutamate + N2-Succinyl-L-glutamate 5-semialdehyde  (cytosol)
   Genes: WP_035888440.1

19. Succinylglutamic semialdehyde dehydrogenase, EC 1.2.1.71
   H2O + NAD+ + N2-Succinyl-L-glutamate 5-semialdehyde -> 2 H+ + NADH + N2-Succinyl-L-glutamate  (cytosol)

20. Succinylglutamate desuccinylase, EC 3.5.1.96
   H2O + N2-Succinyl-L-glutamate -> L-Glutamate + Succinate  (cytosol)

21. Ornithine cyclodeaminase, EC 4.3.1.12
   Ornithine -> Ammonium + L-Proline  (cytosol)
   Genes: WP_035887510.1

22. Ornithine transaminase, EC 2.6.1.13
   2-Oxoglutarate + Ornithine -> L-Glutamate + L-Glutamate 5-semialdehyde  (cytosol)
   Genes: WP_035887913.1

23. Aminopeptidase (pro-gly)
   H2O + L-Prolinylglycine -> Glycine + L-Proline  (cytosol)
   Genes: WP_035886597.1 or WP_035886848.1

24. Arginine decarboxylase, EC 4.1.1.19
   L-Arginine + H+ -> Agmatine + CO2  (periplasm)
   Genes: WP_035887984.1

25. Carbamoyl-phosphate synthase (glutamine-hydrolysing), EC 6.3.5.5
   2 ATP + L-Glutamine + H2O + Bicarbonate -> 2 ADP + Carbamoyl phosphate + L-Glutamate + 2 H+ + Phosphate  (cytosol)
   Genes: WP_035888984.1

Subsystem: Arginine and proline metabolism